AGORA2 Anaerostipes hadrus ERR2221199: Fatty acid oxidation
Organism: Anaerostipes hadrus ERR2221199
8 reactions and 4 genes.

1. acetyl-CoA C-acyltransferase (butanoyl-CoA) (r), EC 2.3.1.16
   Acetyl-CoA + Butanoyl-CoA ⇌ 3-Oxohexanoyl-CoA + Coenzyme A  (cytosol)
   Genes: ERR2221199.contigs.RAST.CDS.1711 or ERR2221199.contigs.RAST.CDS.1711

2. acetyl-CoA C-acyltransferase (hexanoyl-CoA) (r), EC 2.3.1.16
   Acetyl-CoA + Hexanoyl-CoA (n-C6:0CoA) ⇌ 3-Oxooctanoyl-CoA + Coenzyme A  (cytosol)
   Genes: ERR2221199.contigs.RAST.CDS.1711

3. acetyl-CoA C-acyltransferase (octanoyl-CoA) (r), EC 2.3.1.16
   Acetyl-CoA + Octanoyl-CoA (n-C8:0CoA) ⇌ 3-Oxodecanoyl-CoA + Coenzyme A  (cytosol)
   Genes: ERR2221199.contigs.RAST.CDS.1711

4. acetyl-CoA C-acyltransferase (decanoyl-CoA) (r), EC 2.3.1.16
   Acetyl-CoA + Decanoyl-CoA (n-C10:0CoA) ⇌ 3-Oxododecanoyl-CoA + Coenzyme A  (cytosol)
   Genes: ERR2221199.contigs.RAST.CDS.1711

5. acetyl-CoA C-acyltransferase (dodecanoyl-CoA) (r), EC 2.3.1.16
   Acetyl-CoA + Dodecanoyl-CoA (n-C12:0CoA) ⇌ 3-Oxotetradecanoyl-CoA + Coenzyme A  (cytosol)
   Genes: ERR2221199.contigs.RAST.CDS.1711

6. acetyl-CoA C-acyltransferase (tetradecanoyl-CoA) (r), EC 2.3.1.16
   Acetyl-CoA + Tetradecanoyl-CoA (n-C14:0CoA) ⇌ 3-oxopalmitoyl-CoA(4-) + Coenzyme A  (cytosol)
   Genes: ERR2221199.contigs.RAST.CDS.1711

7. Acetyl Coenzyme A Acp Transacylase, EC 2.3.1.38
   acyl carrier protein + Acetyl-CoA ⇌ Acetyl-ACP + Coenzyme A  (cytosol)
   Genes: ERR2221199.contigs.RAST.CDS.2438 and ERR2221199.contigs.RAST.CDS.791

8. Malonyl Coenzyme A-Acp Transacylase, EC 2.3.1.85
   acyl carrier protein + Malonyl-CoA ⇌ Coenzyme A + Malonyl-[acyl-carrier protein]  (cytosol)
   Genes: ERR2221199.contigs.RAST.CDS.789

Genes: ERR2221199.contigs.RAST.CDS.1711, ERR2221199.contigs.RAST.CDS.2438, ERR2221199.contigs.RAST.CDS.791, ERR2221199.contigs.RAST.CDS.789